A KEGG organism pathway
Organism: Vibrio natriegens (Prokaryotes > Bacteria > other Gammaproteobacteria > Vibrio)
Projected from a reference pathway through KEGG orthologs, so not all of it need apply to this organism.
Only part of this genome's gene assignments is listed here.

Reactions:
  2-Fluorobenzoate => 2-Fluorocyclohexadiene-cis,cis-1,2-diol-1-carboxylate. 2-Fluorobenzoate + NADH + H+ + Oxygen <=> 2-Fluorocyclohexadiene-cis,cis-1,2-diol-1-carboxylate + NAD+ (R08100, EC 1.14.12.10). Catalysed by benzoate/toluate 1,2-dioxygenase subunit alpha: PN96_18350; benzoate/toluate 1,2-dioxygenase subunit beta: PN96_18355; benzoate/toluate 1,2-dioxygenase reductase component: PN96_18360.
  2-Fluorobenzoate => 6-Fluorocyclohexadiene-cis,cis-1,2-diol-1-carboxylate. 2-Fluorobenzoate + NADH + H+ + Oxygen <=> 6-Fluorocyclohexadiene-cis,cis-1,2-diol-1-carboxylate + NAD+ (R08101, EC 1.14.12.10). Catalysed by benzoate/toluate 1,2-dioxygenase subunit alpha: PN96_18350; benzoate/toluate 1,2-dioxygenase subunit beta: PN96_18355; benzoate/toluate 1,2-dioxygenase reductase component: PN96_18360.
  3-Fluorocatechol => 2-Fluoro-cis,cis-muconate. 3-Fluorocatechol + Oxygen <=> 2-Fluoro-cis,cis-muconate (R08114, EC 1.13.11.1). Catalysed by catechol 1,2-dioxygenase: PN96_18345.
  4-Fluorocatechol => 3-Fluoro-cis,cis-muconate. 4-Fluorocatechol + Oxygen <=> 3-Fluoro-cis,cis-muconate (R08115, EC 1.13.11.1). Catalysed by catechol 1,2-dioxygenase: PN96_18345.
  3-Fluoro-cis,cis-muconate <=> 4-Fluoromuconolactone (R08116, EC 5.5.1.1). Catalysed by muconate cycloisomerase: PN96_18335.
  3-Fluorobenzoate => 3-Fluorocyclohexadiene-cis,cis-1,2-diol-1-carboxylate. 3-Fluorobenzoate + NADH + Oxygen + H+ <=> 3-Fluorocyclohexadiene-cis,cis-1,2-diol-1-carboxylate + NAD+ (R08108, EC 1.14.12.10). Catalysed by benzoate/toluate 1,2-dioxygenase subunit alpha: PN96_18350; benzoate/toluate 1,2-dioxygenase subunit beta: PN96_18355; benzoate/toluate 1,2-dioxygenase reductase component: PN96_18360.
  3-Fluorocyclohexadiene-cis,cis-1,2-diol-1-carboxylate => 3-Fluorocatechol. 3-Fluorocyclohexadiene-cis,cis-1,2-diol-1-carboxylate + NAD+ <=> 3-Fluorocatechol + NADH + CO2 + H+ (R08111, EC 1.3.1.25). Catalysed by dihydroxycyclohexadiene carboxylate dehydrogenase: benD (PN96_18365).
  3-Fluorobenzoate => 5-Fluorocyclohexadiene-cis,cis-1,2-diol-1-carboxylate. 3-Fluorobenzoate + NADH + H+ + Oxygen <=> 5-Fluorocyclohexadiene-cis,cis-1,2-diol-1-carboxylate + NAD+ (R08109, EC 1.14.12.10). Catalysed by benzoate/toluate 1,2-dioxygenase subunit alpha: PN96_18350; benzoate/toluate 1,2-dioxygenase subunit beta: PN96_18355; benzoate/toluate 1,2-dioxygenase reductase component: PN96_18360.
  5-Fluorocyclohexadiene-cis,cis-1,2-diol-1-carboxylate => 4-Fluorocatechol. 5-Fluorocyclohexadiene-cis,cis-1,2-diol-1-carboxylate + NAD+ <=> 4-Fluorocatechol + NADH + CO2 + H+ (R08112, EC 1.3.1.25). Catalysed by dihydroxycyclohexadiene carboxylate dehydrogenase: benD.
  4-Fluorobenzoate => 4-Fluorocyclohexadiene-cis,cis-1,2-diol-1-carboxylate. 4-Fluorobenzoate + NADH + H+ + Oxygen <=> 4-Fluorocyclohexadiene-cis,cis-1,2-diol-1-carboxylate + NAD+ (R08110, EC 1.14.12.10). Catalysed by benzoate/toluate 1,2-dioxygenase subunit alpha: PN96_18350; benzoate/toluate 1,2-dioxygenase subunit beta: PN96_18355; benzoate/toluate 1,2-dioxygenase reductase component: PN96_18360.
  4-Fluorocyclohexadiene-cis,cis-1,2-diol-1-carboxylate => 4-Fluorocatechol. 4-Fluorocyclohexadiene-cis,cis-1,2-diol-1-carboxylate + NAD+ <=> 4-Fluorocatechol + NADH + CO2 + H+ (R08113, EC 1.3.1.25). Catalysed by dihydroxycyclohexadiene carboxylate dehydrogenase: benD.

This pathway is Fluorobenzoate degradation - Vibrio natriegens.
KEGG pathway vna00364
Class: Metabolism > Xenobiotics biodegradation and metabolism
